# Terpenoid backbone biosynthesis - Roseiflexus castenholzii
KEGG pathway rca00900
Organism: Roseiflexus castenholzii (Prokaryotes > Bacteria > Chloroflexota > Roseiflexus)
The steps and any description are KEGG's general ones. This genome's genes are matched to them by orthology.
Class: Metabolism > Metabolism of terpenoids and polyketides

C10-C20 isoprenoid biosynthesis, bacteria (module M00364, complete in this genome):
1. Dimethylallyl diphosphate + Isopentenyl diphosphate => Geranyl diphosphate. Dimethylallyl diphosphate + Isopentenyl diphosphate <=> Diphosphate + Geranyl diphosphate (R01658, EC 2.5.1.1). Catalysed by geranylgeranyl diphosphate synthase, type I: Rcas_1286.
2. Geranyl diphosphate + Isopentenyl diphosphate => trans,trans-Farnesyl diphosphate. Geranyl diphosphate + Isopentenyl diphosphate <=> Diphosphate + trans,trans-Farnesyl diphosphate (R02003, EC 2.5.1.10). Catalysed by geranylgeranyl diphosphate synthase, type I: Rcas_1286.
3. trans,trans-Farnesyl diphosphate + Isopentenyl diphosphate => Geranylgeranyl diphosphate. trans,trans-Farnesyl diphosphate + Isopentenyl diphosphate <=> Diphosphate + Geranylgeranyl diphosphate (R02061, EC 2.5.1.29). Catalysed by geranylgeranyl diphosphate synthase, type I: Rcas_1286.

C5 isoprenoid biosynthesis, mevalonate pathway, archaea (module M00849, partly present):
1. Acetyl-CoA <=> Acetoacetyl-CoA. 2 Acetyl-CoA <=> CoA + Acetoacetyl-CoA (R00238, EC 2.3.1.9). Catalysed by acetyl-CoA C-acetyltransferase: Rcas_0702, Rcas_0983, Rcas_3206.
2. Acetoacetyl-CoA + Acetyl-CoA => (S)-3-Hydroxy-3-methylglutaryl-CoA. (S)-3-Hydroxy-3-methylglutaryl-CoA + CoA <=> Acetyl-CoA + H2O + Acetoacetyl-CoA (R01978, EC 2.3.3.10). Catalysed by hydroxymethylglutaryl-CoA synthase: Rcas_0982.
3. (S)-3-Hydroxy-3-methylglutaryl-CoA <=> (R)-Mevalonate. (R)-Mevalonate + CoA + 2 NAD+ <=> (S)-3-Hydroxy-3-methylglutaryl-CoA + 2 NADH + 2 H+ (R02081, EC 1.1.1.88). Catalysed by hydroxymethylglutaryl-CoA reductase: Rcas_0981.
4. (R)-Mevalonate => (R)-5-Phosphomevalonate. ATP + (R)-Mevalonate <=> ADP + (R)-5-Phosphomevalonate (R02245, EC 2.7.1.36). Catalysed by mevalonate kinase: Rcas_1736.
5. (R)-5-Phosphomevalonate => trans-Anhydromevalonate 5-phosphate. Reaction R12894. No gene is listed for this step.
6. trans-Anhydromevalonate 5-phosphate => Isopentenyl phosphate. Reaction R12895. No gene is listed for this step.
7. From the product of step 3: (R)-Mevalonate => (R)-Mevalonate 3-phosphate. Reaction R10779. No gene is listed for this step.
8. (R)-Mevalonate 3-phosphate => (R)-Mevalonate 3,5-bisphosphate. Reaction R10780. No gene is listed for this step.
9. (R)-Mevalonate 3,5-bisphosphate => Isopentenyl phosphate. Reaction R10781. No gene is listed for this step.
10. Isopentenyl phosphate => Isopentenyl diphosphate. ATP + Isopentenyl phosphate <=> ADP + Isopentenyl diphosphate (R10093, EC 2.7.4.26). Catalysed by isopentenyl phosphate kinase: Rcas_4059.
11. Isopentenyl diphosphate <=> Dimethylallyl diphosphate (R01123, EC 5.3.3.2). Catalysed by isopentenyl-diphosphate Delta-isomerase: Rcas_2215.

Further reactions:
* (R)-5-Diphosphomevalonate => Isopentenyl diphosphate. ATP + (R)-5-Diphosphomevalonate <=> ADP + Orthophosphate + Isopentenyl diphosphate + CO2 (R01121, EC 4.1.1.33). Catalysed by diphosphomevalonate decarboxylase: Rcas_0936.
* trans,trans-Farnesyl diphosphate => di-trans,poly-cis-Undecaprenyl diphosphate. trans,trans-Farnesyl diphosphate + 8 Isopentenyl diphosphate <=> di-trans,poly-cis-Undecaprenyl diphosphate + 8 Diphosphate (R06447, EC 2.5.1.31). Catalysed by undecaprenyl diphosphate synthase: Rcas_3929.
* Geranylgeranyl diphosphate => Phytyl diphosphate. Geranylgeranyl diphosphate + 3 H+ + 3 NADPH <=> Phytyl diphosphate + 3 NADP+ (R02063, EC 1.3.1.83). Catalysed by geranylgeranyl diphosphate/geranylgeranyl-bacteriochlorophyllide a reductase: Rcas_3751.

Modules complete in this genome:
* C10-C20 isoprenoid biosynthesis, bacteria (M00364)
* C10-C20 isoprenoid biosynthesis, archaea (M00365)
